# Peptidoglycan biosynthesis - Corynebacterium minutissimum
KEGG pathway cmin00550
Organism: Corynebacterium minutissimum (Prokaryotes > Bacteria > Actinomycetota > Corynebacterium)
The steps and any description are KEGG's general ones. This genome's genes are matched to them by orthology.
Class: Metabolism > Glycan biosynthesis and metabolism

Peptidoglycan is a macromolecule made of long aminosugar strands cross-linked by short peptides. It forms the cell wall in bacteria surrounding the cytoplasmic membrane. The glycan strands are typically comprised of repeating N-acetylglucosamine (GlcNAc) and N-acetylmuramic acid (MurNAc) disaccharides. Each MurNAc is linked to a peptide of three to five amino acid residues. Disaccharide subunits are first assembled on the cytoplasmic side of the bacterial membrane on a polyisoprenoid anchor (lipid I and II). Polymerization of disaccharide subunits by transglycosylases and cross-linking of glycan strands by transpeptidases occur on the other side of the membrane. Bacterial cell wall biosynthesis inhibitors form a major class of antibiotics.

## Reactions
  UDP-N-acetyl-alpha-D-glucosamine => UDP-N-acetyl-3-(1-carboxyvinyl)-D-glucosamine. Phosphoenolpyruvate + UDP-N-acetyl-alpha-D-glucosamine <=> UDP-N-acetyl-3-(1-carboxyvinyl)-D-glucosamine + Orthophosphate (R00660, EC 2.5.1.7). Catalysed by UDP-N-acetylglucosamine 1-carboxyvinyltransferase: murA (NCTC10288_00431).
  UDP-N-acetyl-3-(1-carboxyvinyl)-D-glucosamine => UDP-N-acetylmuramate. UDP-N-acetylmuramate + NAD+ <=> UDP-N-acetyl-3-(1-carboxyvinyl)-D-glucosamine + NADH + H+ (R03191, EC 1.3.1.98). Catalysed by UDP-N-acetylmuramate dehydrogenase: murB (NCTC10288_02256).
  UDP-N-acetylmuramate => UDP-N-acetylmuramoyl-L-alanine. ATP + UDP-N-acetylmuramate + L-Alanine <=> ADP + Orthophosphate + UDP-N-acetylmuramoyl-L-alanine (R03193, EC 6.3.2.8). Catalysed by UDP-N-acetylmuramate--alanine ligase: murC (NCTC10288_00813).
  UDP-N-acetylmuramoyl-L-alanine => UDP-N-acetylmuramoyl-L-alanyl-D-glutamate. ATP + UDP-N-acetylmuramoyl-L-alanine + D-Glutamate <=> ADP + Orthophosphate + UDP-N-acetylmuramoyl-L-alanyl-D-glutamate (R02783, EC 6.3.2.9). Catalysed by UDP-N-acetylmuramoylalanine--D-glutamate ligase: murD (NCTC10288_00810).
  UDP-N-acetylmuramoyl-L-alanyl-gamma-D-glutamyl-L-lysine + D-Alanyl-D-alanine => UDPMurNAc(oyl-L-Ala-D-gamma-Glu-L-Lys-D-Ala-D-Ala). ATP + UDP-N-acetylmuramoyl-L-alanyl-gamma-D-glutamyl-L-lysine + D-Alanyl-D-alanine <=> ADP + Orthophosphate + UDPMurNAc(oyl-L-Ala-D-gamma-Glu-L-Lys-D-Ala-D-Ala) (R04573, EC 6.3.2.10). Catalysed by UDP-N-acetylmuramoyl-tripeptide--D-alanyl-D-alanine ligase: murF (NCTC10288_00808).
  UDPMurNAc(oyl-L-Ala-D-gamma-Glu-L-Lys-D-Ala-D-Ala) + di-trans,poly-cis-Undecaprenyl phosphate => MurAc(oyl-L-Ala-D-gamma-Glu-L-Lys-D-Ala-D-Ala)-diphospho-undecaprenol. UDPMurNAc(oyl-L-Ala-D-gamma-Glu-L-Lys-D-Ala-D-Ala) + di-trans,poly-cis-Undecaprenyl phosphate <=> UMP + MurAc(oyl-L-Ala-D-gamma-Glu-L-Lys-D-Ala-D-Ala)-diphospho-undecaprenol (R05629, EC 2.7.8.13). Catalysed by phospho-N-acetylmuramoyl-pentapeptide-transferase: mraY (NCTC10288_00809).
  MurAc(oyl-L-Ala-D-gamma-Glu-L-Lys-D-Ala-D-Ala)-diphospho-undecaprenol => Undecaprenyl-diphospho-N-acetylmuramoyl-(N-acetylglucosamine)-L-alanyl-gamma-D-glutamyl-L-lysyl-D-alanyl-D-alanine. MurAc(oyl-L-Ala-D-gamma-Glu-L-Lys-D-Ala-D-Ala)-diphospho-undecaprenol + UDP-N-acetyl-alpha-D-glucosamine <=> Undecaprenyl-diphospho-N-acetylmuramoyl-(N-acetylglucosamine)-L-alanyl-gamma-D-glutamyl-L-lysyl-D-alanyl-D-alanine + UDP (R05662, EC 2.4.1.227). Catalysed by UDP-N-acetylglucosamine--N-acetylmuramyl-(pentapeptide) pyrophosphoryl-undecaprenol N-acetylglucosamine transferase: murG (NCTC10288_00812).
  Undecaprenyl-diphospho-N-acetylmuramoyl-(N-acetylglucosamine)-L-alanyl-gamma-D-glutamyl-L-lysyl-D-alanyl-D-alanine => Undecaprenyl-diphospho-N-acetylmuramoyl-(N-acetylglucosamine)-L-alanyl-D-isoglutaminyl-L-lysyl-D-alanyl-D-alanine. ATP + Undecaprenyl-diphospho-N-acetylmuramoyl-(N-acetylglucosamine)-L-alanyl-gamma-D-glutamyl-L-lysyl-D-alanyl-D-alanine + Ammonia <=> ADP + Orthophosphate + Undecaprenyl-diphospho-N-acetylmuramoyl-(N-acetylglucosamine)-L-alanyl-D-isoglutaminyl-L-lysyl-D-alanyl-D-alanine (R05030, EC 6.3.5.13). Catalysed by lipid II isoglutaminyl synthase (glutamine-hydrolysing): cobQ (NCTC10288_02364); lipid II isoglutaminyl synthase (glutamine-hydrolysing): NCTC10288_02363.
  UDP-N-acetylmuramoyl-L-alanyl-D-glutamate => UDP-N-acetylmuramoyl-L-alanyl-gamma-D-glutamyl-meso-2,6-diaminopimelate. ATP + UDP-N-acetylmuramoyl-L-alanyl-D-glutamate + meso-2,6-Diaminoheptanedioate <=> ADP + Orthophosphate + UDP-N-acetylmuramoyl-L-alanyl-gamma-D-glutamyl-meso-2,6-diaminopimelate (R02788, EC 6.3.2.13). Catalysed by UDP-N-acetylmuramoyl-L-alanyl-D-glutamate--2,6-diaminopimelate ligase: murE (NCTC10288_00807).
  UDP-N-acetylmuramoyl-L-alanyl-gamma-D-glutamyl-meso-2,6-diaminopimelate + D-Alanyl-D-alanine => UDP-N-acetylmuramoyl-L-alanyl-D-glutamyl-6-carboxy-L-lysyl-D-alanyl-D-alanine. ATP + UDP-N-acetylmuramoyl-L-alanyl-gamma-D-glutamyl-meso-2,6-diaminopimelate + D-Alanyl-D-alanine <=> ADP + Orthophosphate + UDP-N-acetylmuramoyl-L-alanyl-D-glutamyl-6-carboxy-L-lysyl-D-alanyl-D-alanine (R04617, EC 6.3.2.10). Catalysed by UDP-N-acetylmuramoyl-tripeptide--D-alanyl-D-alanine ligase: murF.
  UDP-N-acetylmuramoyl-L-alanyl-D-glutamyl-6-carboxy-L-lysyl-D-alanyl-D-alanine + di-trans,poly-cis-Undecaprenyl phosphate => Undecaprenyl-diphospho-N-acetylmuramoyl-L-alanyl-D-glutamyl-meso-2,6-diaminopimeloyl-D-alanyl-D-alanine. UDP-N-acetylmuramoyl-L-alanyl-D-glutamyl-6-carboxy-L-lysyl-D-alanyl-D-alanine + di-trans,poly-cis-Undecaprenyl phosphate <=> UMP + Undecaprenyl-diphospho-N-acetylmuramoyl-L-alanyl-D-glutamyl-meso-2,6-diaminopimeloyl-D-alanyl-D-alanine (R05630, EC 2.7.8.13). Catalysed by phospho-N-acetylmuramoyl-pentapeptide-transferase: mraY.
  Undecaprenyl-diphospho-N-acetylmuramoyl-L-alanyl-D-glutamyl-meso-2,6-diaminopimeloyl-D-alanyl-D-alanine => Undecaprenyl-diphospho-N-acetylmuramoyl-(N-acetylglucosamine)-L-alanyl-D-glutamyl-meso-2,6-diaminopimeloyl-D-alanyl-D-alanine. Undecaprenyl-diphospho-N-acetylmuramoyl-L-alanyl-D-glutamyl-meso-2,6-diaminopimeloyl-D-alanyl-D-alanine + UDP-N-acetyl-alpha-D-glucosamine <=> Undecaprenyl-diphospho-N-acetylmuramoyl-(N-acetylglucosamine)-L-alanyl-D-glutamyl-meso-2,6-diaminopimeloyl-D-alanyl-D-alanine + UDP (R05032, EC 2.4.1.227). Catalysed by UDP-N-acetylglucosamine--N-acetylmuramyl-(pentapeptide) pyrophosphoryl-undecaprenol N-acetylglucosamine transferase: murG.
  UDP-N-acetyl-3-(1-carboxyvinyl)-D-glucosamine => UDP-N-acetylmuramate. UDP-N-acetylmuramate + NADP+ <=> UDP-N-acetyl-3-(1-carboxyvinyl)-D-glucosamine + NADPH + H+ (R03192, EC 1.3.1.98). Catalysed by UDP-N-acetylmuramate dehydrogenase: murB.
  D-Alanine <=> D-Alanyl-D-alanine. ATP + 2 D-Alanine <=> ADP + Orthophosphate + D-Alanyl-D-alanine (R01150, EC 6.3.2.4). Catalysed by D-alanine-D-alanine ligase: ddlA (NCTC10288_01365).
  trans,trans-Farnesyl diphosphate => di-trans,poly-cis-Undecaprenyl diphosphate. trans,trans-Farnesyl diphosphate + 8 Isopentenyl diphosphate <=> di-trans,poly-cis-Undecaprenyl diphosphate + 8 Diphosphate (R06447, EC 2.5.1.31). Catalysed by undecaprenyl diphosphate synthase: uppS2 (NCTC10288_00638).
  di-trans,poly-cis-Undecaprenyl diphosphate => di-trans,poly-cis-Undecaprenyl phosphate. di-trans,poly-cis-Undecaprenyl diphosphate + H2O <=> di-trans,poly-cis-Undecaprenyl phosphate + Orthophosphate (R05627, EC 3.6.1.27). Catalysed by undecaprenyl-diphosphatase: uppP (NCTC10288_01275).

## Other genes on the map
  ftsW (NCTC10288_00811): cell division protein FtsW [K03588; EC 2.4.99.28]
  rodA (NCTC10288_02498): cell division protein RodA [K03588; EC 2.4.99.28]
  ftsI (NCTC10288_00806): penicillin-binding protein [K03587; EC 3.4.16.4]
  pbp2A (NCTC10288_02499): penicillin-binding protein 2 [K05364]
  dac (NCTC10288_02012): D-alanyl-D-alanine carboxypeptidase [K07258; EC 3.4.16.4]
  pbp4 (NCTC10288_00322): penicillin-binding protein 4 [K07259; EC 3.4.16.4, 3.4.21.-]
